Type II secretion/Type IV pili in Aeribacillus pallidus KCTC3564

Genome GCF_002243625.1 (Bacilli); 8 of 27 orthologous groups present.

- GspE, Type II secretion system/type IV pilus assembly ATPase GspE/PulE/PilB (COG2804): AP3564_RS05665 (WP_094244869.1, 551 aa), AP3564_RS18535 (WP_063388093.1, 355 aa)
- GspF, Type II secretion system/type IV pilus membrane platform protein GspF/PulF/PilC (COG1459): AP3564_RS05655 (WP_094244867.1, 401 aa), AP3564_RS18530 (WP_063388094.1, 343 aa)
- GspL, Type II secretion system/type IV pilus alignment protein GspL/PulL/PilM (COG4972): AP3564_RS05645 (WP_094244865.1, 331 aa)
- GspM, Type II secretion system/type IV pilus alignment protein GspM/PulM/PilN (COG3166): AP3564_RS05640 (WP_094244864.1, 200 aa)
- GspO, Type II secretion system/type IV prepilin peptidase GspO/PulO/PilD (COG1989): AP3564_RS05630 (WP_094244862.1, 250 aa)
- GspO, Type II secretion system/type IV prepilin peptidase GspO/PulO/PilD (COG2165): AP3564_RS18520 (WP_063388096.1, 153 aa)
- PilT, Type IV pilus retraction ATPase PilT/PilU (COG2805): AP3564_RS05660 (WP_094244868.1, 350 aa)
- PilV, Type IV pilus minor pilin/pseudopilin PilV (COG4967): AP3564_RS05675 (WP_157727882.1, 155 aa)
Not found in this genome: EpsS (COG6003), FimT (COG4970), GspC (COG3031), GspD (COG1450), GspN (COG6001), GspS (COG6002), ComE (COG4796), PulJ (COG4795), PilO (COG3167), FimV (COG3170), PilA (COG4969), PilE (COG4968), PilF (COG3063), PilJ (COG6004), PilW (COG4966), PilX (COG4726), PilY1 (COG3419), PilX2 (COG6006), PilY2 (COG6005)
